One subsystem of AGORA2 Auritidibacter ignavus IMMIB L 1656, a genome-scale metabolic model of Auritidibacter ignavus IMMIB L 1656, version 2.01: 8 reactions and 9 genes.

reaction | equation | compartment | EC | gene rule | PMID
acetyl-CoA C-acyltransferase (butanoyl-CoA) (r) | Acetyl-CoA + Butanoyl-CoA <-> 3-Oxohexanoyl-CoA + CoA | cytosol | 2.3.1.16 | (Auritidibacter_ignavus_IMMIB_L_1656__.RAST.CDS.824 or Auritidibacter_ignavus_IMMIB_L_1656__.RAST.CDS.1364 or Auritidibacter_ignavus_IMMIB_L_1656__.RAST.CDS.2401 or Auritidibacter_ignavus_IMMIB_L_1656__.RAST.CDS.2255 or Auritidibacter_ignavus_IMMIB_L_1656__.RAST.CDS.963) or (Auritidibacter_ignavus_IMMIB_L_1656__.RAST.CDS.2255 or Auritidibacter_ignavus_IMMIB_L_1656__.RAST.CDS.963 or Auritidibacter_ignavus_IMMIB_L_1656__.RAST.CDS.824 or Auritidibacter_ignavus_IMMIB_L_1656__.RAST.CDS.2401 or Auritidibacter_ignavus_IMMIB_L_1656__.RAST.CDS.1364) | -
acetyl-CoA C-acyltransferase (hexanoyl-CoA) (r) | Acetyl-CoA + Hexanoyl-CoA (n-C6:0CoA) <-> 3-Oxooctanoyl-CoA + CoA | cytosol | 2.3.1.16 | Auritidibacter_ignavus_IMMIB_L_1656__.RAST.CDS.2401 or Auritidibacter_ignavus_IMMIB_L_1656__.RAST.CDS.1364 or Auritidibacter_ignavus_IMMIB_L_1656__.RAST.CDS.824 or Auritidibacter_ignavus_IMMIB_L_1656__.RAST.CDS.963 or Auritidibacter_ignavus_IMMIB_L_1656__.RAST.CDS.2255 | -
acetyl-CoA C-acyltransferase (octanoyl-CoA) (r) | Acetyl-CoA + Octanoyl-CoA (n-C8:0CoA) <-> 3-Oxodecanoyl-CoA + CoA | cytosol | 2.3.1.16 | Auritidibacter_ignavus_IMMIB_L_1656__.RAST.CDS.963 or Auritidibacter_ignavus_IMMIB_L_1656__.RAST.CDS.2255 or Auritidibacter_ignavus_IMMIB_L_1656__.RAST.CDS.1364 or Auritidibacter_ignavus_IMMIB_L_1656__.RAST.CDS.2401 or Auritidibacter_ignavus_IMMIB_L_1656__.RAST.CDS.824 | -
acetyl-CoA C-acyltransferase (decanoyl-CoA) (r) | Acetyl-CoA + Decanoyl-CoA (n-C10:0CoA) <-> 3-Oxododecanoyl-CoA + CoA | cytosol | 2.3.1.16 | Auritidibacter_ignavus_IMMIB_L_1656__.RAST.CDS.824 or Auritidibacter_ignavus_IMMIB_L_1656__.RAST.CDS.2401 or Auritidibacter_ignavus_IMMIB_L_1656__.RAST.CDS.1364 or Auritidibacter_ignavus_IMMIB_L_1656__.RAST.CDS.2255 or Auritidibacter_ignavus_IMMIB_L_1656__.RAST.CDS.963 | -
acetyl-CoA C-acyltransferase (dodecanoyl-CoA) (r) | Acetyl-CoA + Dodecanoyl-CoA (n-C12:0CoA) <-> 3-Oxotetradecanoyl-CoA + CoA | cytosol | 2.3.1.16 | Auritidibacter_ignavus_IMMIB_L_1656__.RAST.CDS.963 or Auritidibacter_ignavus_IMMIB_L_1656__.RAST.CDS.2255 or Auritidibacter_ignavus_IMMIB_L_1656__.RAST.CDS.2401 or Auritidibacter_ignavus_IMMIB_L_1656__.RAST.CDS.1364 or Auritidibacter_ignavus_IMMIB_L_1656__.RAST.CDS.824 | -
acetyl-CoA C-acyltransferase (tetradecanoyl-CoA) (r) | Acetyl-CoA + Tetradecanoyl-CoA (n-C14:0CoA) <-> 3-oxopalmitoyl-CoA(4-) + CoA | cytosol | 2.3.1.16 | Auritidibacter_ignavus_IMMIB_L_1656__.RAST.CDS.963 or Auritidibacter_ignavus_IMMIB_L_1656__.RAST.CDS.2255 or Auritidibacter_ignavus_IMMIB_L_1656__.RAST.CDS.2401 or Auritidibacter_ignavus_IMMIB_L_1656__.RAST.CDS.1364 or Auritidibacter_ignavus_IMMIB_L_1656__.RAST.CDS.824 | -
Acetyl Coenzyme A Acp Transacylase | acyl carrier protein + Acetyl-CoA <-> Acetyl-ACP + CoA | cytosol | 2.3.1.38 | (Auritidibacter_ignavus_IMMIB_L_1656__.RAST.CDS.1476 or Auritidibacter_ignavus_IMMIB_L_1656__.RAST.CDS.71) and Auritidibacter_ignavus_IMMIB_L_1656__.RAST.CDS.69 | -
Malonyl Coenzyme A-Acp Transacylase | acyl carrier protein + Malonyl-CoA <-> CoA + Malonyl-[acyl-carrier protein] | cytosol | 2.3.1.85 | Auritidibacter_ignavus_IMMIB_L_1656__.RAST.CDS.68 | -

Genes: Auritidibacter_ignavus_IMMIB_L_1656__.RAST.CDS.824, Auritidibacter_ignavus_IMMIB_L_1656__.RAST.CDS.1364, Auritidibacter_ignavus_IMMIB_L_1656__.RAST.CDS.2401, Auritidibacter_ignavus_IMMIB_L_1656__.RAST.CDS.2255, Auritidibacter_ignavus_IMMIB_L_1656__.RAST.CDS.963, Auritidibacter_ignavus_IMMIB_L_1656__.RAST.CDS.1476, Auritidibacter_ignavus_IMMIB_L_1656__.RAST.CDS.71, Auritidibacter_ignavus_IMMIB_L_1656__.RAST.CDS.69, Auritidibacter_ignavus_IMMIB_L_1656__.RAST.CDS.68

Subsystem: Fatty acid oxidation